Menaquinone biosynthesis in Haloflavibacter putidus

Class: Quinol/quinone metabolism. Proteins placed by automatic annotation (unreviewed entries).

Sub-pathway: menaquinol from 1,4-dihydroxy-2-naphthoate
Step 1 of 2: 1,4-dihydroxy-2-naphthoate polyprenyltransferase (EC 2.5.1.74). Genes: menA (FKR84_12370, A0A507Z946)
  an all-trans-polyprenyl diphosphate + 1,4-dihydroxy-2-naphthoate + H(+) = a 2-demethylmenaquinol + CO2 + diphosphate [RHEA:26478]
Step 2 of 2: demethylmenaquinone methyltransferase (EC 2.1.1.163). Genes: ubiE (FKR84_09455, A0A507ZKE9)
  a 2-demethylmenaquinol + S-adenosyl-L-methionine = a menaquinol + S-adenosyl-L-homocysteine + H(+) [RHEA:42640]

Not placed at a step:
Member: 2-succinyl-5-enolpyruvyl-6-hydroxy-3-cyclohexene-1-carboxylic-acid synthase (EC 2.2.1.9). Genes: menD (FKR84_02645, A0A508A2P8)
  isochorismate + 2-oxoglutarate + H(+) = 5-enolpyruvoyl-6-hydroxy-2-succinyl-cyclohex-3-ene-1-carboxylate + CO2 [RHEA:25593]
Member: 1,4-dihydroxy-2-naphthoyl-CoA synthase (EC 4.1.3.36). Genes: menB (FKR84_02695, A0A508A2Q5)
  2-succinylbenzoyl-CoA + H(+) = 1,4-dihydroxy-2-naphthoyl-CoA + H2O [RHEA:26562]
